A KEGG organism pathway
Organism: Tetragenococcus osmophilus (Prokaryotes > Bacteria > Bacilli > Tetragenococcus)
Derived from the reference map by orthology, which does not show that the pathway is active here.

Reactions:
- 3-Hydroxyanthranilate => Cinnavalininate. 2 3-Hydroxyanthranilate + 4 Oxygen <=> Cinnavalininate + 2 Superoxide + 2 Hydrogen peroxide + 2 H+ (R02670, EC 1.11.1.6). Catalysed by catalase: C7K38_09640.
- Indole-3-acetaldehyde => Indole-3-acetate. Indole-3-acetaldehyde + NAD+ + H2O <=> Indole-3-acetate + NADH + H+ (R02678, EC 1.2.1.3). Catalysed by aldehyde dehydrogenase (NAD+): C7K38_09665.
- 2-Oxoadipate => Glutaryl-CoA. 2-Oxoadipate + CoA + NAD+ <=> Glutaryl-CoA + CO2 + NADH + H+ (R01933, EC 1.2.1.-). Catalysed by dihydrolipoyl dehydrogenase: lpdA (C7K38_10140).
- 5-Hydroxyindoleacetaldehyde => 5-Hydroxyindoleacetate. 5-Hydroxyindoleacetaldehyde + NAD+ + H2O <=> 5-Hydroxyindoleacetate + H+ + NADH (R04903, EC 1.2.1.3). Catalysed by aldehyde dehydrogenase (NAD+): C7K38_09665.

Name of this pathway: Tryptophan metabolism - Tetragenococcus osmophilus
KEGG pathway too00380
Class: Metabolism > Amino acid metabolism
